(R)-pantothenate biosynthesis in Paracoccus yeei

Class: Cofactor biosynthesis. Proteins placed by automatic annotation (unreviewed entries).

Sub-pathway: (R)-pantoate from 3-methyl-2-oxobutanoate
Step 1 of 2: 3-methyl-2-oxobutanoate hydroxymethyltransferase (EC 2.1.2.11). Genes: panB (A6J80_00570, A0A1V0GML7)
  (6R)-5,10-methylene-5,6,7,8-tetrahydrofolate + 3-methyl-2-oxobutanoate + H2O = 2-dehydropantoate + (6S)-5,6,7,8-tetrahydrofolate [RHEA:11824]

Sub-pathway: (R)-pantothenate from (R)-pantoate and beta-alanine
Step 1 of 1: pantoate--beta-alanine ligase (AMP-forming) (EC 6.3.2.1). Genes: panC (A6J80_00565, A0A1V0GMF5)
  (R)-pantoate + beta-alanine + ATP = (R)-pantothenate + AMP + diphosphate + H(+) [RHEA:10912]
